L-proline biosynthesis in Amycolatopsis balhimycina DSM 5908

Class: Amino-acid biosynthesis. Proteins placed by automatic annotation (unreviewed entries).

Sub-pathway: L-glutamate 5-semialdehyde from L-glutamate
Step 1 of 2: glutamate 5-kinase (EC 2.7.2.11). Genes: proB (DMA12_33550, A0A428W5J8)
  L-glutamate + ATP = L-glutamyl 5-phosphate + ADP [RHEA:14877]
Step 2 of 2: glutamate-5-semialdehyde dehydrogenase (EC 1.2.1.41). Genes: proA (DMA12_08955, A0A428WW77)
  L-glutamate 5-semialdehyde + phosphate + NADP(+) = L-glutamyl 5-phosphate + NADPH + H(+) [RHEA:19541]

Sub-pathway: L-proline from L-glutamate 5-semialdehyde
Step 1 of 1: pyrroline-5-carboxylate reductase (EC 1.5.1.2). Genes: proC (DMA12_01870, A0A428X3X6)
  L-proline + NAD(+) = (S)-1-pyrroline-5-carboxylate + NADH + 2 H(+) [RHEA:14105]
  L-proline + NADP(+) = (S)-1-pyrroline-5-carboxylate + NADPH + 2 H(+) [RHEA:14109]

Not placed at a step:
Other members. Genes: rocD (DMA12_45295, A0A428VWI1)
